# Nucleotide excision repair - Phalacrocorax carbo (great cormorant)
KEGG pathway pcao03420
Organism: Phalacrocorax carbo (great cormorant) (Eukaryotes > Animals > Birds > other Neoaves)
Genes are placed on KEGG's reference pathway by orthology. The organism may not use every step.
Class: Genetic Information Processing > Replication and repair

[Genes]
* CUL4B (104039738): cullin-4B [K10609]
* CUL4A (104045963): cullin-4A [K10609]
* DDB1 (104045083): DNA damage-binding protein 1 [K10610]
* DDB2 (104040121): DNA damage-binding protein 2 isoform X1 [K10140]
* XPC (104049346): DNA repair protein complementing XP-C cells [K10838]
* RAD23B (104043633): UV excision repair protein RAD23 homolog B [K10839]
* CETN2 (104043386): centrin-2 [K10840]
* ERCC6 (104043082): DNA excision repair protein ERCC-6-like [K10841]
* UVSSA (104047689): UV-stimulated scaffold protein A [K23720]
* POLR2B (104045916): DNA-directed RNA polymerase II subunit RPB2 [K03010; EC 2.7.7.6]
* POLR2C (104053796): DNA-directed RNA polymerase II subunit RPB3 [K03011]
* POLR2D (104040610): DNA-directed RNA polymerase II subunit RPB4 [K03012]
* POLR2E (104050675): DNA-directed RNA polymerases I, II, and III subunit RPABC1 [K03013]
* POLR2F (104047702): DNA-directed RNA polymerases I, II, and III subunit RPABC2 [K03014]
* POLR2I (104052141): LOW QUALITY PROTEIN: DNA-directed RNA polymerase II subunit RPB9 [K03017]
* POLR2K (104040530): DNA-directed RNA polymerases I, II, and III subunit RPABC4 [K03009]
* POLR2J (104043435): DNA-directed RNA polymerase II subunit RPB11-a [K03008]
* CDK7 (104053477): cyclin-dependent kinase 7 [K02202; EC 2.7.11.22, 2.7.11.23]
* MNAT1 (104050740): CDK-activating kinase assembly factor MAT1 [K10842]
* CCNH (104048038): cyclin-H [K06634]
* ERCC3 (104039841): TFIIH basal transcription factor complex helicase XPB subunit [K10843; EC 5.6.2.4]
* GTF2H5 (104040908): general transcription factor IIH subunit 5 [K10845]
* GTF2H1 (104048123): general transcription factor IIH subunit 1 [K03141]
* GTF2H2 (104042999): general transcription factor IIH subunit 2 [K03142]
* GTF2H3 (104040131): general transcription factor IIH subunit 3 isoform X1 [K03143]
* ERCC5 (104039463): DNA repair protein complementing XP-G cells [K10846]
* XPA (104041879): DNA repair protein complementing XP-A cells [K10847]
* RPA1 (104048948): replication protein A 70 kDa DNA-binding subunit [K07466]
* RPA2 (104049095): replication protein A 32 kDa subunit [K10739]
* RPA3 (104041979): replication protein A 14 kDa subunit [K10740]
* ERCC4 (104051647): LOW QUALITY PROTEIN: DNA repair endonuclease XPF [K10848; EC 3.1.-.-]
* POLD3 (104049027): DNA polymerase delta subunit 3 [K03504]
* POLE (104045119): LOW QUALITY PROTEIN: DNA polymerase epsilon catalytic subunit A [K02324; EC 2.7.7.7]
* POLE2 (104045881): DNA polymerase epsilon subunit 2 [K02325; EC 2.7.7.7]
* POLE3 (104040086): DNA polymerase epsilon subunit 3 [K02326; EC 2.7.7.7]
* PCNA (104047009): proliferating cell nuclear antigen [K04802]
* RFC1 (104042479): replication factor C subunit 1 [K10754]
* 104040117: replication factor C subunit 4-like [K10755]
* RFC2 (104041253): replication factor C subunit 2 [K10755]
* RFC3 (104039400): replication factor C subunit 3 [K10756]
